Organism: Sus scrofa

Receptors in cell-cell communication lists:
PLXNB2: listed by ConnectomeDB2025; inferred from the human pair; PMID 21122816

Ligand: SEMA4C